Glycerophospholipid metabolism in Proteus vulgaris NCTC10376 (part 1 of 2)
Subsystem of AGORA2 Proteus vulgaris NCTC10376, a genome-scale metabolic model of Proteus vulgaris NCTC10376, version 2.01. It holds 184 reactions and 33 genes.
Reactions are grouped by the subsystem they have in other AGORA2 strains.

- 3-Hydroxypropanal + H+ + NADH <=> Propane-1,3-diol + NAD+ in the cytoplasm. 1,3-propanediol dehydrogenase, reversible (EC 1.1.1.202), encoded by Proteus_vulgaris_NCTC10376__.RAST.CDS.325.
- 14-methyl-hexa-decanoyl-ACP + CoA <=> acyl carrier protein + fa12coa,Anteiso-C17:0 CoA Anteisoheptadecanoyl-CoA in the cytoplasm. 14-methyl-hexa-decanoyl-ACP[acyl-carrier-protein] transferase (EC 2.3.1.180), encoded by Proteus_vulgaris_NCTC10376__.RAST.CDS.745.
- 2-methylbutanoyl-CoA(4-) + acyl carrier protein <=> 2-methylbutanoyl-ACP,2-methylbutyryl-ACP + CoA in the cytoplasm. 2-methylbutanoyl-CoA[acyl-carrier-protein] transferase (EC 2.3.1.180), encoded by Proteus_vulgaris_NCTC10376__.RAST.CDS.745.
- 12-methyl-tetra-decanoyl-ACP + CoA <=> acyl carrier protein + fa4coa,Anteiso-C15:0 CoA Anteisopentadecanoyl-CoA in the cytoplasm. 12-methyl-tetra-decanoyl-ACP[acyl-carrier-protein] transferase (EC 2.3.1.180), encoded by Proteus_vulgaris_NCTC10376__.RAST.CDS.745.
- acyl carrier protein + isobutyryl-CoA(4-) <=> 2-methylpropionyl-ACP,isobutyryl-ACP + CoA in the cytoplasm. 2-methylpropionyl-CoA[acyl-carrier-protein] transferase (EC 2.3.1.180), encoded by Proteus_vulgaris_NCTC10376__.RAST.CDS.745.
- 14-methyl-pentadecanoyl-ACP + CoA <=> acyl carrier protein + fa6coa,Iso-C16:0 CoA Isohexadecanoyl-CoA in the cytoplasm. 14-methyl-pentadecanoyl-ACP[acyl-carrier-protein] transferase (EC 2.3.1.180), encoded by Proteus_vulgaris_NCTC10376__.RAST.CDS.745.
- 15-methyl-hexa-decanoyl-ACP + CoA <=> acyl carrier protein + fa11coa, Iso-C17:0 CoA Isoheptadecanoyl-CoA in the cytoplasm. 15-methyl-hexa-decanoyl-ACP[acyl-carrier-protein] transferase (EC 2.3.1.180), encoded by Proteus_vulgaris_NCTC10376__.RAST.CDS.745.
- 13-methyl-tetra-decanoyl-ACP + CoA <=> acyl carrier protein + fa3coa,Iso-C15:0 CoA Isopentadecanoyl-CoA in the cytoplasm. 13-methyl-tetra-decanoyl-ACP[acyl-carrier-protein] transferase (EC 2.3.1.180), encoded by Proteus_vulgaris_NCTC10376__.RAST.CDS.745.
- 12-methyl-tridecanoyl-ACP + CoA <=> acyl carrier protein + fa1coa,Iso-C14:0 CoA Isotetradecanoyl-CoA in the cytoplasm. 12-methyl-tridecanoyl-ACP[acyl-carrier-protein] transferase (EC 2.3.1.180), encoded by Proteus_vulgaris_NCTC10376__.RAST.CDS.745.
- acyl carrier protein + Isovaleryl-CoA <=> 3-methylbutanoyl-ACP,isovaleryl-ACP + CoA in the cytoplasm. 3-methylbutanoyl-CoA[acyl-carrier-protein] transferase (EC 2.3.1.180), encoded by Proteus_vulgaris_NCTC10376__.RAST.CDS.745.
- CoA + Palmitoyl-ACP (n-C16:0ACP) <=> acyl carrier protein + Palmitoyl-CoA (n-C16:0CoA) in the cytoplasm. hexadecanoyl-ACP[acyl-carrier-protein] transferase (EC 2.3.1.180), encoded by Proteus_vulgaris_NCTC10376__.RAST.CDS.745.
- CoA + Octadecanoyl-ACP (n-C18:0ACP) <=> acyl carrier protein + Stearoyl-CoA (n-C18:0CoA) in the cytoplasm. stearyl-ACP[acyl-carrier-protein] transferase (EC 2.3.1.180), encoded by Proteus_vulgaris_NCTC10376__.RAST.CDS.745.
- CoA + Myristoyl-ACP (n-C14:0ACP) <=> acyl carrier protein + Tetradecanoyl-CoA (n-C14:0CoA) in the cytoplasm. tetradecanoyl-ACP[acyl-carrier-protein] transferase (EC 2.3.1.180), encoded by Proteus_vulgaris_NCTC10376__.RAST.CDS.745.
- 1-tetradecanoyl-sn-glycerol 3-phosphate + Tetradecanoyl-CoA (n-C14:0CoA) => CoA + 1,2-ditetradecanoyl-sn-glycerol 3-phosphate in the cytoplasm. myristoyl-1-acylglycerol-3-phosphate O-acyltransferase (EC 2.3.1.51), encoded by Proteus_vulgaris_NCTC10376__.RAST.CDS.2972 or Proteus_vulgaris_NCTC10376__.RAST.CDS.2833.
- CTP + H+ + 1,2-ditetradecanoyl-sn-glycerol 3-phosphate => CDP-1,2-ditetradecanoylglycerol + Diphosphate in the cytoplasm. CDP-diacylglycerol synthetase (n-C14:0) (EC 2.7.7.41), encoded by Proteus_vulgaris_NCTC10376__.RAST.CDS.2971 or Proteus_vulgaris_NCTC10376__.RAST.CDS.2898.
- CDP-1,2-ditetradecanoylglycerol + Glycerol 3-phosphate => CMP + H+ + Phosphatidylglycerophosphate (ditetradecanoyl, n-C14:0) in the cytoplasm. Phosphatidylglycerol synthase (n-C14:0) (EC 2.7.8.5), encoded by Proteus_vulgaris_NCTC10376__.RAST.CDS.3818 or Proteus_vulgaris_NCTC10376__.RAST.CDS.2973 or Proteus_vulgaris_NCTC10376__.RAST.CDS.1092.
- H2O + Phosphatidylglycerophosphate (ditetradecanoyl, n-C14:0) => Phosphatidylglycerol (ditetradecanoyl, n-C14:0) + phosphate in the cytoplasm. phosphatidylglycerol phosphate phosphatase (n-C14:0) (EC 3.1.3.27), encoded by Proteus_vulgaris_NCTC10376__.RAST.CDS.361.
- 2 Phosphatidylglycerol (ditetradecanoyl, n-C14:0) <=> cardiolipin (tetratetradecanoyl, n-C14:0) + Glycerol in the cytoplasm. myristoyl-cardiolipin synthase (EC 2.7.8.-), encoded by Proteus_vulgaris_NCTC10376__.RAST.CDS.393.
- 2 Phosphatidylglycerol (dihexadecanoyl, n-C16:0) <=> cardiolipin (tetrahexadecanoyl, n-C16:0) + Glycerol in the cytoplasm. palmitoyl-cardiolipin synthase (EC 2.7.8.-), encoded by Proteus_vulgaris_NCTC10376__.RAST.CDS.393.
- 2 Phosphatidylglycerol (dioctadecanoyl, n-C18:0) <=> cardiolipin (tetraoctadecanoyl, n-C18:0) + Glycerol in the cytoplasm. stearoyl-cardiolipin synthase (EC 2.7.8.-), encoded by Proteus_vulgaris_NCTC10376__.RAST.CDS.393.
- 2 Phosphatidylglycerol (12-methyl-tetradecanoyl, anteiso-C15) <=> cardiolipin (12-methyl-tetradecanoyl, anteiso-C15) + Glycerol in the cytoplasm. anteisopentadecanoyl-cardiolipin synthase (EC 2.7.8.-), encoded by Proteus_vulgaris_NCTC10376__.RAST.CDS.393.
- 2 Phosphatidylglycerol (14-methyl-hexadecanoyl, anteiso-C17) <=> cardiolipin (14-methyl-hexadecanoyl, anteiso-C17) + Glycerol in the cytoplasm. anteisoheptadecanoyl-cardiolipin synthase (EC 2.7.8.-), encoded by Proteus_vulgaris_NCTC10376__.RAST.CDS.393.
- 2 Phosphatidylglycerol (12-methyltridecanoyl, iso-C14) <=> cardiolipin (12-methyl-tridecanoyl, iso-C14) + Glycerol in the cytoplasm. isotetradecanoyl-cardiolipin synthase (EC 2.7.8.-), encoded by Proteus_vulgaris_NCTC10376__.RAST.CDS.393.
- 2 Phosphatidylglycerol (13-methyltetradecanoyl, iso-C15) <=> cardiolipin (13-methyl-tetradecanoyl, iso-C15) + Glycerol in the cytoplasm. isopentadecanoyl-cardiolipin synthase (EC 2.7.8.-), encoded by Proteus_vulgaris_NCTC10376__.RAST.CDS.393.
- 2 Phosphatidylglycerol (14-methylpentadecanoyl, iso-C16) <=> cardiolipin (14-methyl-pentadecanoyl, iso-C16) + Glycerol in the cytoplasm. isohexadecanoyl-cardiolipin synthase (EC 2.7.8.-), encoded by Proteus_vulgaris_NCTC10376__.RAST.CDS.393.
- 2 Phosphatidylglycerol (15-methyl-hexadecanoyl, iso-C17) <=> cardiolipin (15-methyl-hexadecanoyl, iso-C17) + Glycerol in the cytoplasm. isoheptadecanoyl-cardiolipin synthase (EC 2.7.8.-), encoded by Proteus_vulgaris_NCTC10376__.RAST.CDS.393.
- Glycerol + NAD+ => glycerone + H+ + NADH in the cytoplasm. Glycerol dehydrogenase (EC 1.1.1.6), encoded by Proteus_vulgaris_NCTC10376__.RAST.CDS.1647 or Proteus_vulgaris_NCTC10376__.RAST.CDS.2498.
- ATP + glycerone => ADP + Dihydroxyacetone phosphate + H+ in the cytoplasm. dihydroxyacetone kinase (EC 2.7.1.29), encoded by Proteus_vulgaris_NCTC10376__.RAST.CDS.4085 or Proteus_vulgaris_NCTC10376__.RAST.CDS.4084.
- Dihydroxyacetone phosphate + H2O => glycerone + phosphate in the cytoplasm. Alkaline Phosphatase (EC 3.1.3.1), encoded by Proteus_vulgaris_NCTC10376__.RAST.CDS.2734 or Proteus_vulgaris_NCTC10376__.RAST.CDS.1502 or Proteus_vulgaris_NCTC10376__.RAST.CDS.1234.
- Glycerol 3-phosphate + NAD+ <=> Dihydroxyacetone phosphate + H+ + NADH in the cytoplasm. Glycerol-3-Phosphate Dehydrogenase (NAD) (EC 1.1.1.94), encoded by Proteus_vulgaris_NCTC10376__.RAST.CDS.2102.
- ATP + Glycerol => ADP + Glycerol 3-phosphate + H+ in the cytoplasm. Glycerol Kinase (EC 2.7.1.30), encoded by Proteus_vulgaris_NCTC10376__.RAST.CDS.2034.
- Dodecanoyl-ACP (n-C12:0ACP) + Glycerol 3-phosphate => 1-acyl-sn-glycerol 3-phosphate(2-) + acyl carrier protein in the cytoplasm. glycerol-3-phosphate acyltransferase (C12:0) (EC 2.3.1.15), encoded by Proteus_vulgaris_NCTC10376__.RAST.CDS.2513 or (Proteus_vulgaris_NCTC10376__.RAST.CDS.2811 and Proteus_vulgaris_NCTC10376__.RAST.CDS.747).
- 1-acyl-sn-glycerol 3-phosphate(2-) + Dodecanoyl-ACP (n-C12:0ACP) => acyl carrier protein + 1,2-didodecanoyl-sn-glycerol 3-phosphate in the cytoplasm. 1-tetradecanoyl-sn-glycerol 3-phosphate O-acyltransferase (n-C12:0) (EC 2.3.1.51), encoded by Proteus_vulgaris_NCTC10376__.RAST.CDS.2833 or Proteus_vulgaris_NCTC10376__.RAST.CDS.2972.
- CTP + H+ + 1,2-didodecanoyl-sn-glycerol 3-phosphate => CDP-1,2-didodecanoylglycerol + Diphosphate in the cytoplasm. CDP-diacylglycerol synthetase (n-C12:0) (EC 2.7.7.41), encoded by Proteus_vulgaris_NCTC10376__.RAST.CDS.2898 or Proteus_vulgaris_NCTC10376__.RAST.CDS.2971.
- CDP-1,2-didodecanoylglycerol + Glycerol 3-phosphate => CMP + H+ + Phosphatidylglycerophosphate (didodecanoyl, n-C12:0) in the cytoplasm. Phosphatidylglycerol synthase (n-C12:0) (EC 2.7.8.5), encoded by Proteus_vulgaris_NCTC10376__.RAST.CDS.2973 or Proteus_vulgaris_NCTC10376__.RAST.CDS.1092 or Proteus_vulgaris_NCTC10376__.RAST.CDS.3818.
- H2O + Phosphatidylglycerophosphate (didodecanoyl, n-C12:0) => Phosphatidylglycerol (didodecanoyl, n-C12:0) + phosphate in the cytoplasm. phosphatidylglycerol phosphate phosphatase (n-C14:0) (EC 3.1.3.27), encoded by Proteus_vulgaris_NCTC10376__.RAST.CDS.361.
- CDP-1,2-didodecanoylglycerol + L-serine => CMP + H+ + phosphatidylserine (didodecanoyl, n-C12:0) in the cytoplasm. Phosphatidylserine syntase (n-C12:0) (EC 2.7.8.8), encoded by Proteus_vulgaris_NCTC10376__.RAST.CDS.1104.
- H+ + phosphatidylserine (didodecanoyl, n-C12:0) => CO2 + phosphatidylethanolamine (didodecanoyl, n-C12:0) in the cytoplasm. Phosphatidylserine decarboxylase (n-C12:0) (EC 4.1.1.65), encoded by Proteus_vulgaris_NCTC10376__.RAST.CDS.1894.
- 1-acyl-sn-glycerol 3-phosphate(2-) + H2O => laurate + Glycerol 3-phosphate + H+ in the cytoplasm. Lysophospholipase L1 (2-acylglycerophosphotidate, n-C12:0) (EC 3.1.1.5), encoded by Proteus_vulgaris_NCTC10376__.RAST.CDS.1903.
- Glycerol 3-phosphate + Myristoyl-ACP (n-C14:0ACP) => 1-tetradecanoyl-sn-glycerol 3-phosphate + acyl carrier protein in the cytoplasm. glycerol-3-phosphate acyltransferase (C14:0) (EC 2.3.1.15), encoded by Proteus_vulgaris_NCTC10376__.RAST.CDS.2513 or (Proteus_vulgaris_NCTC10376__.RAST.CDS.2811 and Proteus_vulgaris_NCTC10376__.RAST.CDS.747).
- 1-tetradecanoyl-sn-glycerol 3-phosphate + Myristoyl-ACP (n-C14:0ACP) => acyl carrier protein + 1,2-ditetradecanoyl-sn-glycerol 3-phosphate in the cytoplasm. 1-tetradecanoyl-sn-glycerol 3-phosphate O-acyltransferase (n-C14:0) (EC 2.3.1.51), encoded by Proteus_vulgaris_NCTC10376__.RAST.CDS.2972 or Proteus_vulgaris_NCTC10376__.RAST.CDS.2833.
- 1-tetradecanoyl-sn-glycerol 3-phosphate + H2O => Glycerol 3-phosphate + H+ + tetradecanoate (n-C14:0) in the cytoplasm. Lysophospholipase L1 (2-acylglycerophosphotidate, n-C14:0) (EC 3.1.1.5), encoded by Proteus_vulgaris_NCTC10376__.RAST.CDS.1903.
- Glycerol 3-phosphate + cis-tetradec-7-enoyl-[acyl-carrier protein] (n-C14:1) => 1-tetradec-7-enoyl-sn-glycerol 3-phosphate + acyl carrier protein in the cytoplasm. glycerol-3-phosphate acyltransferase (C14:1) (EC 2.3.1.15), encoded by Proteus_vulgaris_NCTC10376__.RAST.CDS.2513 or (Proteus_vulgaris_NCTC10376__.RAST.CDS.2811 and Proteus_vulgaris_NCTC10376__.RAST.CDS.747).
- 1-tetradec-7-enoyl-sn-glycerol 3-phosphate + cis-tetradec-7-enoyl-[acyl-carrier protein] (n-C14:1) => acyl carrier protein + 1,2-ditetradec-7-enoyl-sn-glycerol 3-phosphate in the cytoplasm. 1-tetradec-7-enoyl-sn-glycerol 3-phosphate O-acyltransferase (n-C14:1) (EC 2.3.1.51), encoded by Proteus_vulgaris_NCTC10376__.RAST.CDS.2833 or Proteus_vulgaris_NCTC10376__.RAST.CDS.2972.
- CTP + H+ + 1,2-ditetradec-7-enoyl-sn-glycerol 3-phosphate => CDP-1,2-ditetradec-7-enoylglycerol + Diphosphate in the cytoplasm. CDP-diacylglycerol synthetase (n-C14:1) (EC 2.7.7.41), encoded by Proteus_vulgaris_NCTC10376__.RAST.CDS.2971 or Proteus_vulgaris_NCTC10376__.RAST.CDS.2898.
- CDP-1,2-ditetradec-7-enoylglycerol + Glycerol 3-phosphate => CMP + H+ + Phosphatidylglycerophosphate (ditetradec-7-enoyl, n-C14:1) in the cytoplasm. Phosphatidylglycerol synthase (n-C14:1) (EC 2.7.8.5), encoded by Proteus_vulgaris_NCTC10376__.RAST.CDS.3818 or Proteus_vulgaris_NCTC10376__.RAST.CDS.2973 or Proteus_vulgaris_NCTC10376__.RAST.CDS.1092.
- H2O + Phosphatidylglycerophosphate (ditetradec-7-enoyl, n-C14:1) => Phosphatidylglycerol (ditetradec-7-enoyl, n-C14:1) + phosphate in the cytoplasm. phosphatidylglycerol phosphate phosphatase (n-C14:1) (EC 3.1.3.27), encoded by Proteus_vulgaris_NCTC10376__.RAST.CDS.361.
- CDP-1,2-ditetradec-7-enoylglycerol + L-serine => CMP + H+ + phosphatidylserine (ditetradec-7-enoyl, n-C14:1) in the cytoplasm. Phosphatidylserine syntase (n-C14:1) (EC 2.7.8.8), encoded by Proteus_vulgaris_NCTC10376__.RAST.CDS.1104.
- H+ + phosphatidylserine (ditetradec-7-enoyl, n-C14:1) => CO2 + phosphatidylethanolamine (ditetradec-7-enoyl, n-C14:1) in the cytoplasm. Phosphatidylserine decarboxylase (n-C14:1) (EC 4.1.1.65), encoded by Proteus_vulgaris_NCTC10376__.RAST.CDS.1894.
- 1-tetradec-7-enoyl-sn-glycerol 3-phosphate + H2O => Glycerol 3-phosphate + H+ + tetradecenoate (n-C14:1) in the cytoplasm. Lysophospholipase L1 (2-acylglycerophosphotidate, n-C14:1) (EC 3.1.1.5), encoded by Proteus_vulgaris_NCTC10376__.RAST.CDS.1903.
- Glycerol 3-phosphate + Palmitoyl-ACP (n-C16:0ACP) => 1-hexadecanoyl-sn-glycerol 3-phosphate + acyl carrier protein in the cytoplasm. glycerol-3-phosphate acyltransferase (C16:0) (EC 2.3.1.15), encoded by Proteus_vulgaris_NCTC10376__.RAST.CDS.2513 or (Proteus_vulgaris_NCTC10376__.RAST.CDS.747 and Proteus_vulgaris_NCTC10376__.RAST.CDS.2811).
- 1-hexadecanoyl-sn-glycerol 3-phosphate + Palmitoyl-CoA (n-C16:0CoA) => CoA + 1,2-dihexadecanoyl-sn-glycerol 3-phosphate in the cytoplasm. palmitoyl-1-acylglycerol-3-phosphate O-acyltransferase (EC 2.3.1.51), encoded by Proteus_vulgaris_NCTC10376__.RAST.CDS.2972 or Proteus_vulgaris_NCTC10376__.RAST.CDS.2833.
- CTP + H+ + 1,2-dihexadecanoyl-sn-glycerol 3-phosphate => CDP-1,2-dihexadecanoylglycerol + Diphosphate in the cytoplasm. CDP-diacylglycerol synthetase (n-C16:0) (EC 2.7.7.41), encoded by Proteus_vulgaris_NCTC10376__.RAST.CDS.2971 or Proteus_vulgaris_NCTC10376__.RAST.CDS.2898.
- CDP-1,2-dihexadecanoylglycerol + Glycerol 3-phosphate => CMP + H+ + Phosphatidylglycerophosphate (dihexadecanoyl, n-C16:0) in the cytoplasm. Phosphatidylglycerol synthase (n-C16:0) (EC 2.7.8.5), encoded by Proteus_vulgaris_NCTC10376__.RAST.CDS.2973 or Proteus_vulgaris_NCTC10376__.RAST.CDS.1092 or Proteus_vulgaris_NCTC10376__.RAST.CDS.3818.
- H2O + Phosphatidylglycerophosphate (dihexadecanoyl, n-C16:0) => Phosphatidylglycerol (dihexadecanoyl, n-C16:0) + phosphate in the cytoplasm. phosphatidylglycerol phosphate phosphatase (n-C16:0) (EC 3.1.3.27), encoded by Proteus_vulgaris_NCTC10376__.RAST.CDS.361.
- CDP-1,2-dihexadecanoylglycerol + L-serine => CMP + H+ + phosphatidylserine (dihexadecanoyl, n-C16:0) in the cytoplasm. Phosphatidylserine syntase (n-C16:0) (EC 2.7.8.8), encoded by Proteus_vulgaris_NCTC10376__.RAST.CDS.1104.
- H+ + phosphatidylserine (dihexadecanoyl, n-C16:0) => CO2 + phosphatidylethanolamine (dihexadecanoyl, n-C16:0) in the cytoplasm. Phosphatidylserine decarboxylase (n-C16:0) (EC 4.1.1.65), encoded by Proteus_vulgaris_NCTC10376__.RAST.CDS.1894.
- 1-hexadecanoyl-sn-glycerol 3-phosphate + Palmitoyl-ACP (n-C16:0ACP) => acyl carrier protein + 1,2-dihexadecanoyl-sn-glycerol 3-phosphate in the cytoplasm. 1-hexadecanoyl-sn-glycerol 3-phosphate O-acyltransferase (n-C16:0) (EC 2.3.1.51), encoded by Proteus_vulgaris_NCTC10376__.RAST.CDS.2972 or Proteus_vulgaris_NCTC10376__.RAST.CDS.2833.
- 1-hexadecanoyl-sn-glycerol 3-phosphate + H2O => Glycerol 3-phosphate + H+ + Hexadecanoate (n-C16:0) in the cytoplasm. Lysophospholipase L1 (2-acylglycerophosphotidate, n-C16:0) (EC 3.1.1.5), encoded by Proteus_vulgaris_NCTC10376__.RAST.CDS.1903.
- Glycerol 3-phosphate + cis-hexadec-9-enoyl-[acyl-carrier protein] (n-C16:1) => 1-hexadec-9-enoyl-sn-glycerol 3-phosphate + acyl carrier protein in the cytoplasm. glycerol-3-phosphate acyltransferase (C16:1) (EC 2.3.1.15), encoded by Proteus_vulgaris_NCTC10376__.RAST.CDS.2513 or (Proteus_vulgaris_NCTC10376__.RAST.CDS.2811 and Proteus_vulgaris_NCTC10376__.RAST.CDS.747).
- 1-hexadec-9-enoyl-sn-glycerol 3-phosphate + cis-hexadec-9-enoyl-[acyl-carrier protein] (n-C16:1) => acyl carrier protein + 1,2-dihexadec-9-enoyl-sn-glycerol 3-phosphate in the cytoplasm. 1-hexadec-7-enoyl-sn-glycerol 3-phosphate O-acyltransferase (n-C16:1) (EC 2.3.1.51), encoded by Proteus_vulgaris_NCTC10376__.RAST.CDS.2972 or Proteus_vulgaris_NCTC10376__.RAST.CDS.2833.
- CTP + H+ + 1,2-dihexadec-9-enoyl-sn-glycerol 3-phosphate => CDP-1,2-dihexadec-9-enoylglycerol + Diphosphate in the cytoplasm. CDP-diacylglycerol synthetase (n-C16:1) (EC 2.7.7.41), encoded by Proteus_vulgaris_NCTC10376__.RAST.CDS.2898 or Proteus_vulgaris_NCTC10376__.RAST.CDS.2971.
- CDP-1,2-dihexadec-9-enoylglycerol + Glycerol 3-phosphate => CMP + H+ + Phosphatidylglycerophosphate (dihexadec-9-enoyl, n-C16:1) in the cytoplasm. Phosphatidylglycerol synthase (n-C16:1) (EC 2.7.8.5), encoded by Proteus_vulgaris_NCTC10376__.RAST.CDS.1092 or Proteus_vulgaris_NCTC10376__.RAST.CDS.2973 or Proteus_vulgaris_NCTC10376__.RAST.CDS.3818.
- H2O + Phosphatidylglycerophosphate (dihexadec-9-enoyl, n-C16:1) => Phosphatidylglycerol (dihexadec-9-enoyl, n-C16:1) + phosphate in the cytoplasm. phosphatidylglycerol phosphate phosphatase (n-C16:1) (EC 3.1.3.27), encoded by Proteus_vulgaris_NCTC10376__.RAST.CDS.361.
- CDP-1,2-dihexadec-9-enoylglycerol + L-serine => CMP + H+ + phosphatidylserine (dihexadec-9-enoyl, n-C16:1) in the cytoplasm. Phosphatidylserine syntase (n-C16:1) (EC 2.7.8.8), encoded by Proteus_vulgaris_NCTC10376__.RAST.CDS.1104.
- H+ + phosphatidylserine (dihexadec-9-enoyl, n-C16:1) => CO2 + phosphatidylethanolamine (dihexadec-9enoyl, n-C16:1) in the cytoplasm. Phosphatidylserine decarboxylase (n-C16:1) (EC 4.1.1.65), encoded by Proteus_vulgaris_NCTC10376__.RAST.CDS.1894.
- 1-hexadec-9-enoyl-sn-glycerol 3-phosphate + H2O => Glycerol 3-phosphate + H+ + Hexadecenoate (n-C16:1) in the cytoplasm. Lysophospholipase L1 (2-acylglycerophosphotidate, n-C16:1) (EC 3.1.1.5), encoded by Proteus_vulgaris_NCTC10376__.RAST.CDS.1903.
- Glycerol 3-phosphate + Octadecanoyl-ACP (n-C18:0ACP) => 1-octadecanoyl-sn-glycerol 3-phosphate + acyl carrier protein in the cytoplasm. glycerol-3-phosphate acyltransferase (C18:0) (EC 2.3.1.15), encoded by Proteus_vulgaris_NCTC10376__.RAST.CDS.2513 or (Proteus_vulgaris_NCTC10376__.RAST.CDS.2811 and Proteus_vulgaris_NCTC10376__.RAST.CDS.747).
- 1-octadecanoyl-sn-glycerol 3-phosphate + Stearoyl-CoA (n-C18:0CoA) => CoA + 1,2-dioctadecanoyl-sn-glycerol 3-phosphate in the cytoplasm. stearoyl-1-acylglycerol-3-phosphate O-acyltransferase (EC 2.3.1.51), encoded by Proteus_vulgaris_NCTC10376__.RAST.CDS.2972 or Proteus_vulgaris_NCTC10376__.RAST.CDS.2833.
- CTP + H+ + 1,2-dioctadecanoyl-sn-glycerol 3-phosphate => CDP-1,2-dioctadecanoylglycerol + Diphosphate in the cytoplasm. CDP-diacylglycerol synthetase (n-C18:0) (EC 2.7.7.41), encoded by Proteus_vulgaris_NCTC10376__.RAST.CDS.2898 or Proteus_vulgaris_NCTC10376__.RAST.CDS.2971.
- CDP-1,2-dioctadecanoylglycerol + Glycerol 3-phosphate => CMP + H+ + Phosphatidylglycerophosphate (dioctadecanoyl, n-C18:0) in the cytoplasm. Phosphatidylglycerol synthase (n-C18:0) (EC 2.7.8.5), encoded by Proteus_vulgaris_NCTC10376__.RAST.CDS.1092 or Proteus_vulgaris_NCTC10376__.RAST.CDS.2973 or Proteus_vulgaris_NCTC10376__.RAST.CDS.3818.
- H2O + Phosphatidylglycerophosphate (dioctadecanoyl, n-C18:0) => Phosphatidylglycerol (dioctadecanoyl, n-C18:0) + phosphate in the cytoplasm. phosphatidylglycerol phosphate phosphatase (n-C18:0) (EC 3.1.3.27), encoded by Proteus_vulgaris_NCTC10376__.RAST.CDS.361.
- CDP-1,2-dioctadecanoylglycerol + L-serine => CMP + H+ + phosphatidylserine (dioctadecanoyl, n-C18:0) in the cytoplasm. Phosphatidylserine syntase (n-C18:0) (EC 2.7.8.8), encoded by Proteus_vulgaris_NCTC10376__.RAST.CDS.1104.
- H+ + phosphatidylserine (dioctadecanoyl, n-C18:0) => CO2 + phosphatidylethanolamine (dioctadecanoyl, n-C18:0) in the cytoplasm. Phosphatidylserine decarboxylase (n-C18:0) (EC 4.1.1.65), encoded by Proteus_vulgaris_NCTC10376__.RAST.CDS.1894.
- 1-octadecanoyl-sn-glycerol 3-phosphate + Octadecanoyl-ACP (n-C18:0ACP) => acyl carrier protein + 1,2-dioctadecanoyl-sn-glycerol 3-phosphate in the cytoplasm. 1-octadecanoyl-sn-glycerol 3-phosphate O-acyltransferase (n-C18:0) (EC 2.3.1.51), encoded by Proteus_vulgaris_NCTC10376__.RAST.CDS.2833 or Proteus_vulgaris_NCTC10376__.RAST.CDS.2972.
- 1-octadecanoyl-sn-glycerol 3-phosphate + H2O => Glycerol 3-phosphate + H+ + octadecanoate (n-C18:0) in the cytoplasm. Lysophospholipase L1 (2-acylglycerophosphotidate, n-C18:0) (EC 3.1.1.5), encoded by Proteus_vulgaris_NCTC10376__.RAST.CDS.1903.
- Glycerol 3-phosphate + cis-octadec-11-enoyl-[acyl-carrier protein] (n-C18:1) => 1-octadec-11-enoyl-sn-glycerol 3-phosphate + acyl carrier protein in the cytoplasm. glycerol-3-phosphate acyltransferase (C18:1) (EC 2.3.1.15), encoded by Proteus_vulgaris_NCTC10376__.RAST.CDS.2513 or (Proteus_vulgaris_NCTC10376__.RAST.CDS.747 and Proteus_vulgaris_NCTC10376__.RAST.CDS.2811).
- 1-octadec-11-enoyl-sn-glycerol 3-phosphate + cis-octadec-11-enoyl-[acyl-carrier protein] (n-C18:1) => acyl carrier protein + 1,2-dioctadec-11-enoyl-sn-glycerol 3-phosphate in the cytoplasm. 1-octadec-7-enoyl-sn-glycerol 3-phosphate O-acyltransferase (n-C18:1) (EC 2.3.1.51), encoded by Proteus_vulgaris_NCTC10376__.RAST.CDS.2972 or Proteus_vulgaris_NCTC10376__.RAST.CDS.2833.
- CTP + H+ + 1,2-dioctadec-11-enoyl-sn-glycerol 3-phosphate => CDP-1,2-dioctadec-11-enoylglycerol + Diphosphate in the cytoplasm. CDP-diacylglycerol synthetase (n-C18:1) (EC 2.7.7.41), encoded by Proteus_vulgaris_NCTC10376__.RAST.CDS.2971 or Proteus_vulgaris_NCTC10376__.RAST.CDS.2898.
- CDP-1,2-dioctadec-11-enoylglycerol + Glycerol 3-phosphate => CMP + H+ + Phosphatidylglycerophosphate (dioctadec-11-enoyl, n-C18:1) in the cytoplasm. Phosphatidylglycerol synthase (n-C18:1) (EC 2.7.8.5), encoded by Proteus_vulgaris_NCTC10376__.RAST.CDS.1092 or Proteus_vulgaris_NCTC10376__.RAST.CDS.2973 or Proteus_vulgaris_NCTC10376__.RAST.CDS.3818.
- H2O + Phosphatidylglycerophosphate (dioctadec-11-enoyl, n-C18:1) => Phosphatidylglycerol (dioctadec-11-enoyl, n-C18:1) + phosphate in the cytoplasm. phosphatidylglycerol phosphate phosphatase (n-C18:1) (EC 3.1.3.27), encoded by Proteus_vulgaris_NCTC10376__.RAST.CDS.361.
- CDP-1,2-dioctadec-11-enoylglycerol + L-serine => CMP + H+ + phosphatidylserine (dioctadec-11-enoyl, n-C18:1) in the cytoplasm. Phosphatidylserine syntase (n-C18:1) (EC 2.7.8.8), encoded by Proteus_vulgaris_NCTC10376__.RAST.CDS.1104.
- H+ + phosphatidylserine (dioctadec-11-enoyl, n-C18:1) => CO2 + phosphatidylethanolamine (dioctadec-11-enoyl, n-C18:1) in the cytoplasm. Phosphatidylserine decarboxylase (n-C18:1) (EC 4.1.1.65), encoded by Proteus_vulgaris_NCTC10376__.RAST.CDS.1894.
- 1-octadec-11-enoyl-sn-glycerol 3-phosphate + H2O => Glycerol 3-phosphate + H+ + octadecenoate (n-C18:1) in the cytoplasm. Lysophospholipase L1 (2-acylglycerophosphotidate, n-C18:1) (EC 3.1.1.5), encoded by Proteus_vulgaris_NCTC10376__.RAST.CDS.1903.
- fa4coa,Anteiso-C15:0 CoA Anteisopentadecanoyl-CoA + Glycerol 3-phosphate + H+ => 1-anteisopentadecanoyl-sn-glycerol 3-phosphate (12-methyl-tetradecanoyl, anteiso-C15) + CoA in the cytoplasm. anteisopentadecanoyl-glycerol-3-phosphate O-acyltransferase (EC 2.3.1.15), encoded by Proteus_vulgaris_NCTC10376__.RAST.CDS.2513 or (Proteus_vulgaris_NCTC10376__.RAST.CDS.747 and Proteus_vulgaris_NCTC10376__.RAST.CDS.2811).
- 1-anteisopentadecanoyl-sn-glycerol 3-phosphate (12-methyl-tetradecanoyl, anteiso-C15) + fa4coa,Anteiso-C15:0 CoA Anteisopentadecanoyl-CoA => CoA + H+ + 1,2-dianteisopentadecanoyl-sn-glycerol 3-phosphate (12-methyl-tetradecanoyl, anteiso-C15) in the cytoplasm. anteisopentadecanoyl-1-acylglycerol-3-phosphate O-acyltransferase (EC 2.3.1.51), encoded by Proteus_vulgaris_NCTC10376__.RAST.CDS.2833 or Proteus_vulgaris_NCTC10376__.RAST.CDS.2972.
- CTP + H+ + 1,2-dianteisopentadecanoyl-sn-glycerol 3-phosphate (12-methyl-tetradecanoyl, anteiso-C15) => CDP-1,2-dianteisopentadecanoylglycerol (12-methyl-tetradecanoyl, anteiso-C15) + Diphosphate in the cytoplasm. anteisopentadecanoyl-phosphatidate cytidylyltransferase (EC 2.7.7.41), encoded by Proteus_vulgaris_NCTC10376__.RAST.CDS.2898 or Proteus_vulgaris_NCTC10376__.RAST.CDS.2971.
- CDP-1,2-dianteisopentadecanoylglycerol (12-methyl-tetradecanoyl, anteiso-C15) + Glycerol 3-phosphate => CMP + H+ + Phosphatidylglycerophosphate (12-methyl-tetradecanoyl, anteiso-C15) in the cytoplasm. anteisopentadecanoyl-CDPdiacylglycerolsn-glycerol-3-phosphate 3-phosphatidyltransferase (EC 2.7.8.5), encoded by Proteus_vulgaris_NCTC10376__.RAST.CDS.2973 or Proteus_vulgaris_NCTC10376__.RAST.CDS.1092 or Proteus_vulgaris_NCTC10376__.RAST.CDS.3818.
- H2O + Phosphatidylglycerophosphate (12-methyl-tetradecanoyl, anteiso-C15) => Phosphatidylglycerol (12-methyl-tetradecanoyl, anteiso-C15) + phosphate in the cytoplasm. anteisopentadecanoyl-Phosphatidylglycerophosphate phosphohydrolase (EC 3.1.3.27), encoded by Proteus_vulgaris_NCTC10376__.RAST.CDS.361.
- CDP-1,2-dianteisopentadecanoylglycerol (12-methyl-tetradecanoyl, anteiso-C15) + L-serine => CMP + H+ + Phosphatidylserine (12-methyl-tetradecanoyl, anteiso-C15) in the cytoplasm. anteisopentadecanoyl-CDPdiacylglycerol-serine O-phosphatidyltransferase (EC 2.7.8.8), encoded by Proteus_vulgaris_NCTC10376__.RAST.CDS.1104.
- H+ + Phosphatidylserine (12-methyl-tetradecanoyl, anteiso-C15) => CO2 + Phosphatidylethanolamine (12-methyl-tetradecanoyl, anteiso-C15) in the cytoplasm. anteisopentadecanoyl-phosphatidylserine decarboxylase (EC 4.1.1.65), encoded by Proteus_vulgaris_NCTC10376__.RAST.CDS.1894.
- fa12coa,Anteiso-C17:0 CoA Anteisoheptadecanoyl-CoA + Glycerol 3-phosphate => 1-anteisoheptadecanoyl-sn-glycerol 3-phosphate (14-methyl-hexadecanoyl, anteiso-C17) + CoA in the cytoplasm. anteisoheptadecanoyl-glycerol-3-phosphate O-acyltransferase (EC 2.3.1.15), encoded by Proteus_vulgaris_NCTC10376__.RAST.CDS.2513 or (Proteus_vulgaris_NCTC10376__.RAST.CDS.747 and Proteus_vulgaris_NCTC10376__.RAST.CDS.2811).
- 1-anteisoheptadecanoyl-sn-glycerol 3-phosphate (14-methyl-hexadecanoyl, anteiso-C17) + fa12coa,Anteiso-C17:0 CoA Anteisoheptadecanoyl-CoA => CoA + 1,2-dianteisoheptadecanoyl-sn-glycerol 3-phosphate (14-methyl-hexadecanoyl, anteiso-C17) in the cytoplasm. anteisoheptadecanoyl-1-acylglycerol-3-phosphate O-acyltransferase (EC 2.3.1.51), encoded by Proteus_vulgaris_NCTC10376__.RAST.CDS.2972 or Proteus_vulgaris_NCTC10376__.RAST.CDS.2833.
- CTP + H+ + 1,2-dianteisoheptadecanoyl-sn-glycerol 3-phosphate (14-methyl-hexadecanoyl, anteiso-C17) => CDP-1,2-dianteisoheptadecanoylglycerol (14-methyl-hexadecanoyl, anteiso-C17) + Diphosphate in the cytoplasm. anteisoheptadecanoyl-phosphatidate cytidylyltransferase (EC 2.7.7.41), encoded by Proteus_vulgaris_NCTC10376__.RAST.CDS.2898 or Proteus_vulgaris_NCTC10376__.RAST.CDS.2971.